Organism: Candidatus Tokpelaia hoelldoblerii, genome GCA_002005325.1 (Alphaproteobacteria); 4 of 4 orthologous groups of one pathway present.

- ProB, Glutamate 5-kinase (COG0263; EC 2.7.2.11): BHV28_11260 (AQS41814.1, 382 aa)
- ProA, Gamma-glutamyl phosphate reductase (COG0014; EC 1.2.1.41): BHV28_11250 (AQS41813.1, 417 aa)
- ProC, Pyrroline-5-carboxylate reductase (COG0345; EC 1.5.1.2): BHV28_11510 (AQS41838.1, 263 aa)
- OCDMu, Ornithine cyclodeaminase (COG2423; EC 4.3.1.12): BHV28_07820 (AQS41482.1, 348 aa)

Pathway or system: Proline biosynthesis.
